UDP-alpha-D-glucuronate biosynthesis in Pseudomonas linyingensis

Class: Nucleotide-sugar biosynthesis. Proteins placed by automatic annotation (unreviewed entries).

Sub-pathway: UDP-alpha-D-glucuronate from UDP-alpha-D-glucose
Step 1 of 1: UDP-glucose 6-dehydrogenase (EC 1.1.1.22). Genes: SAMN05216201_101389 (A0A1H6SQ72)
  UDP-alpha-D-glucose + 2 NAD(+) + H2O = UDP-alpha-D-glucuronate + 2 NADH + 3 H(+) [RHEA:23596]
